Galactose metabolism in Paenibacillus stellifer

Class: Carbohydrate metabolism. Proteins placed by automatic annotation (unreviewed entries).

Member: UDP-glucose--hexose-1-phosphate uridylyltransferase (EC 2.7.7.12). Genes: galT (PSTEL_08820, A0A089LNP4)
  alpha-D-galactose 1-phosphate + UDP-alpha-D-glucose = alpha-D-glucose 1-phosphate + UDP-alpha-D-galactose [RHEA:13989]
Member: UDP-glucose 4-epimerase (EC 5.1.3.2). Genes: PSTEL_08815 (A0A089LSU8)
  UDP-alpha-D-glucose = UDP-alpha-D-galactose [RHEA:22168]
